# Lipoic acid metabolism - Pelosinus sp. UFO1
KEGG pathway puf00785
Organism: Pelosinus sp. UFO1 (Prokaryotes > Bacteria > other Bacillota > Pelosinus)
The steps and any description are KEGG's general ones. This genome's genes are matched to them by orthology.
Class: Metabolism > Metabolism of cofactors and vitamins

[Glycine cleavage system (module M00621, complete in this genome)]
Step 1: Glycine + Lipoylprotein <=> [Protein]-S8-aminomethyldihydrolipoyllysine + CO2 (R03425, EC 1.4.4.2). Catalysed by glycine cleavage system P protein (glycine dehydrogenase) subunit 1: UFO1_2001; glycine cleavage system P protein (glycine dehydrogenase) subunit 2: UFO1_2002.
Step 2: [Protein]-S8-aminomethyldihydrolipoyllysine + Tetrahydrofolate <=> Dihydrolipoylprotein + 5,10-Methylenetetrahydrofolate + Ammonia (R04125, EC 2.1.2.10). Catalysed by glycine cleavage system T protein (aminomethyltransferase): UFO1_1999.
Step 3: Dihydrolipoylprotein <=> Lipoylprotein. Dihydrolipoylprotein + NAD+ <=> Lipoylprotein + NADH + H+ (R03815, EC 1.8.1.4). Catalysed by dihydrolipoyl dehydrogenase: UFO1_2006.
Step 4: From the substrate of step 2: Glycine + Tetrahydrofolate => Ammonia + 5,10-Methylenetetrahydrofolate. Glycine + Tetrahydrofolate + NAD+ <=> 5,10-Methylenetetrahydrofolate + Ammonia + CO2 + NADH + H+ (R01221, EC 1.4.1.27). Catalysed by glycine cleavage system P protein (glycine dehydrogenase) subunit 1: UFO1_2001; glycine cleavage system P protein (glycine dehydrogenase) subunit 2: UFO1_2002; dihydrolipoyl dehydrogenase: UFO1_2006; glycine cleavage system T protein (aminomethyltransferase): UFO1_1999; glycine cleavage system H protein: UFO1_2000.

[Further reactions]
- Octanoyl-[acp] => [Glycine cleavage system H]-N6-octanoyl-L-lysine. Octanoyl-[acp] + Glycine cleavage system H <=> [Glycine cleavage system H]-N6-octanoyl-L-lysine + Acyl-carrier protein (R12428, EC 2.3.1.181). Catalysed by lipoyl(octanoyl) transferase: UFO1_2005.
- Enzyme N6-(dihydrolipoyl)lysine <=> Enzyme N6-(lipoyl)lysine. Enzyme N6-(dihydrolipoyl)lysine + NAD+ <=> Enzyme N6-(lipoyl)lysine + NADH + H+ (R07618, EC 1.8.1.4). Catalysed by dihydrolipoyl dehydrogenase: UFO1_2006.
- [Glycine cleavage system H]-N6-octanoyl-L-lysine <=> Dihydrolipoylprotein (R12691). Catalysed by lipoyl synthase: UFO1_2003; lipoyl synthase: UFO1_2004.

[Modules complete in this genome]
- Glycine cleavage system (M00621)
- Pyruvate oxidation, pyruvate => acetyl-CoA (M00307)
